methylsalicylate degradation

Organism: Amaranthus hypochondriacus
Source: AhypochondriacusCyc enzyme list, placed on PMN pathways by enzyme name (computationally predicted pathway/genome database)

Identifier: PWY18C3-24
Pathway class: Metabolic Clusters; Phenylpropanoid Derivative Degradation
Linked pathways: methylsalicylate -> methylsalicylate biosynthesis
Expected taxonomic range: Magnoliopsida
Expected taxonomic range: Magnoliopsida
References: PMID 2088175, 11459065, 7858199, 17746925, 9489012, 12297650, 18631626, 8758979, 8624439, 17108957, 15337097, 17834449, 12837250, 22785561, 22699612, 19820324, 21535470, 25584724, 27303403, 20687805, 19131332, 17916738, 14673096, 12223676, 15668381, 20621100

Summary (from the reference record of this pathway):
The conversion of methylsalicylate to salicylate is part of the systemic acquired resistance (SAR) in plants. Plant defense is based on the interaction between pathogen and host on the molecular level, often referred to as gene-for-gene interaction [PMID 2088175] which elicits a response such as ion flux changes, increased production of reactive oxygen species (ROS) or the release/production of salicylate, nitric oxide and increased expression of pathogen related (PR) genes [PMID 11459065]. The hydroxybenzoate salicylate has been recognized as a stress hormone that functions as a signal in the SAR pathway in plants [PMID 7858199]. It has been proposed to be involved in the activation of plant defensive actions at both the infection as well as distal, uninfected sites, hence acting systemically. Plants attacked by pathogens often accumulate high amounts of salicylate [PMID 17746925]. Salicylate can be metabolized in plants in various ways and may occur as a methylated [PMID 9489012] (see methylsalicylate biosynthesis) or glucose conjugated compound [PMID 12297650] (compare also with phenylpropanoid volatiles glycoconjugation (tomato)). The expression of pathogen related (PR) genes in tobacco when infected with the tobacco mosaic virus (TMV) is similar to PR gene expressions after treatment with exogenous salicylate [PMID 18631626]. At the same time levels of methylsalicylate rise up in response to pathogen invasion. Aside from pathogen infections systemic acquired resistance (SAR) has been reported to be induced by a number of chemicals such as the above mentioned salicylate but also the synthetic compound acibenzolar-S-methyl [PMID 8758979] and at least for local resistance 2,2,2,2'-tetra-fluoroacetophenone [PMID 20687805, 19131332]. The former is widely used in agriculture because of its low toxicological impact on plants compared to commercially used pesticides [PMID 8624439]. The plant immune system is fine-tuned to attacks of pathogens and may respond directly or indirectly in various ways, for instance in form of a hypersensitive response (HR) [PMID 17108957]. There are still many open questions regarding the SAR immune response in plants but a clearer picture of the process has been obtained over the last years (reviewed in [PMID 7858199]). Although salicylate has been reported to be involved in many developmental processes in plants including thermogenesis [PMID 17834449] and stresses of biotic or abiotic nature the main focus of research was upon its role in plant immune responses and respective signaling pathways. The mechanism through which salicylate operates in the SAR immune response appears to be via methylsalicylate, which functions as a mobile signal in the phloem [PMID 17916738] and is re-converted to salicylate at the target issues by the action of the methylsalicylate esterase. The released salicylate then initiates the SAR response and induces the expression of NPR genes [PMID 15337097]. The latter, particularly NPR1 might be induced via redox changes [PMID 12837250] and has also been shown to interact with other NPR genes [PMID 22785561, 22699612]. However, not all immune responses in plants are upregulated in the same way. Some defense related pathways are responsive to salicylate but independent of NPR1 [PMID 19820324, 21535470]. Consequently, salicylate may not act as an receptor in the traditional sense but through many targets in various developmental processes related to biochemistry, physiology and pathology in plants and animals ([PMID 14673096, 25584724] and summarized in [PMID 27303403]). The purified methylsalicylate esterase from Nicotiana tabacum (SABP2) [PMID 12223676] was studied with respect to local and systemic resistance against the tobacco mosaic virus (TMV) [PMID 14673096]. Biochemical and structural research of the protein revealed the high affinity towards salicylate which allows the regulation of the enzyme at distal, unaffected tissues. The catalytic triad characteristic for the α/β hydrolase superfamily (Ser-81, His-238, and Asp-210) was present in SABP2 with Ser-81 being determined as essential for esterase activity [PMID 15668381]. The SABP2 encoded protein was shown to also catalyze the conversion of acibenzolar-S-methyl to acibenzolar. Interestingly, SABP2 silenced plants treated with acibenzolar-S-methyl (ASM) were unable to induce the expression of pathogenesis related (PR) genes, especially PR-1 whereas the same plants treated with the esterase product, i.e. acibenzolar elicit a SAR response. This indicates that the SABP2 encoded methylsalicylate esterase does not act as receptor in the SAR immune response but rather as a biochemical mediator in the SAR signaling pathway [PMID 20621100]. In contrast to tobacco which has very low concentrations of salicylate in non-induced tissues, potato (Solanum tuberosum) contains naturally rather high amounts of salicylate. Nevertheless, the methylsalicyl esterase (MES1) characterized from potato exhibited not only comparable biochemical properties but also, via its catalyzed reaction to form salicylate from methylsalicylate, elicited corresponding immune responses in this plant. In general, silencing of MES1 in Solanum tuberosum resulted in a different SAR, increased the level of methylsalicylate at induced leaves under concurrent decreased levels of salicylate at distal, untreated tissues and diminished the expression of pathogen-related (PR) genes, e.g. PR-1 [PMID 20687805].

Steps:
1. methylsalicylate + H2O => H+ + salicylate + methanol (EC 3.1.1.1; RXNQT-4366)
   enzyme: methylsalicylate esterase, encoded by AH022877, AH006037, AH005055, AH006038, AH003702, AH003699, AH003701, AH003698
2. acibenzolar-S-methyl + H2O => acibenzolar + methanol (EC 3.1.1.1; RXN18C3-61)
   no enzyme is linked to this step in the database

Genes (8): AH022877, AH006037, AH005055, AH006038, AH003702, AH003699, AH003701, AH003698
